AMP biosynthesis via de novo pathway in Pyrobaculum islandicum DSM 4184

Class: Purine metabolism. Proteins placed by automatic annotation (unreviewed entries).

Sub-pathway: AMP from IMP
Step 1 of 2: adenylosuccinate synthase (EC 6.3.4.4). Genes: purA (Pisl_1196, A1RTT1)
  IMP + L-aspartate + GTP = N(6)-(1,2-dicarboxyethyl)-AMP + GDP + phosphate + 2 H(+) [RHEA:15753]
Step 2 of 2: adenylosuccinate lyase (EC 4.3.2.2). Genes: Pisl_1197 (A1RTT2)
  (2S)-2-[5-amino-1-(5-phospho-beta-D-ribosyl)imidazole-4-carboxamido]succinate = 5-amino-1-(5-phospho-beta-D-ribosyl)imidazole-4-carboxamide + fumarate [RHEA:23920]
  N(6)-(1,2-dicarboxyethyl)-AMP = fumarate + AMP [RHEA:16853]
